Spiroplasma ixodetis Y32
========================

Carbohydrate-active enzymes of this genome, by CAZy family (locus or protein name [GenBank protein]).
Taxonomy ID: 1276219
Lineage: cellular organisms; Bacteria; Bacillati; Mycoplasmatota; Mollicutes; Entomoplasmatales; Spiroplasmataceae; Spiroplasma; Spiroplasma ixodetis
Glycoside Hydrolases (GH) in 4 proteins; GlycosylTransferases (GT) in 1 proteins; Carbohydrate Esterases (CE) in 1 proteins

GH18
  SIXOD_v1c16930 (fragment) [WJG70507.1]
  SIXOD_v1c17120 (ChiA) (fragment) [WJG70524.1]
GH85
  SIXOD_v1c11770 [WJG70125.1]
GH170
  SIXOD_v1c06250 (fragment) [WJG69694.1]
GT2
  SIXOD_v1c17170 (CpS) [WJG70529.1]
CE9
  SIXOD_v1c11230 (NagA) [WJG70084.1]